A KEGG organism pathway
Organism: Erwinia sp. E602 (Prokaryotes > Bacteria > Enterobacteria > Erwinia)
The steps and any description are KEGG's general ones. This genome's genes are matched to them by orthology.

## Reaction sequence 1 (genes listed for only part of it)
1) Phenylacetic acid => Phenylacetyl-CoA. ATP + Phenylacetic acid + CoA <=> AMP + Diphosphate + Phenylacetyl-CoA (R02539, EC 6.2.1.30). Catalysed by phenylacetate-CoA ligase: GKQ23_08355.
2) Phenylacetyl-CoA => 2-(1,2-Epoxy-1,2-dihydrophenyl)acetyl-CoA. Phenylacetyl-CoA + Oxygen + NADPH + H+ <=> 2-(1,2-Epoxy-1,2-dihydrophenyl)acetyl-CoA + H2O + NADP+ (R09838, EC 1.14.13.149). Catalysed by ring-1,2-phenylacetyl-CoA epoxidase subunit PaaA: paaA (GKQ23_08385); ring-1,2-phenylacetyl-CoA epoxidase subunit PaaB: GKQ23_08380; ring-1,2-phenylacetyl-CoA epoxidase subunit PaaC: paaC (GKQ23_08375); ring-1,2-phenylacetyl-CoA epoxidase subunit PaaD: paaJ (GKQ23_08370); ring-1,2-phenylacetyl-CoA epoxidase subunit PaaE: paaK (GKQ23_08365).
3) 2-(1,2-Epoxy-1,2-dihydrophenyl)acetyl-CoA <=> 2-Oxepin-2(3H)-ylideneacetyl-CoA (R09837, EC 5.3.3.18). Catalysed by 2-(1,2-epoxy-1,2-dihydrophenyl)acetyl-CoA isomerase: GKQ23_08360.
4) 2-Oxepin-2(3H)-ylideneacetyl-CoA => 3-Oxo-5,6-dehydrosuberyl-CoA semialdehyde. 2-Oxepin-2(3H)-ylideneacetyl-CoA + H2O <=> 3-Oxo-5,6-dehydrosuberyl-CoA semialdehyde (R09836, EC 3.3.2.12). Catalysed by oxepin-CoA hydrolase / 3-oxo-5,6-dehydrosuberyl-CoA semialdehyde dehydrogenase: paaZ (GKQ23_08390).
5) 3-Oxo-5,6-dehydrosuberyl-CoA semialdehyde => 3-Oxo-5,6-dehydrosuberyl-CoA. 3-Oxo-5,6-dehydrosuberyl-CoA semialdehyde + NADP+ + H2O <=> 3-Oxo-5,6-dehydrosuberyl-CoA + NADPH + H+ (R09820, EC 1.2.1.91). Catalysed by oxepin-CoA hydrolase / 3-oxo-5,6-dehydrosuberyl-CoA semialdehyde dehydrogenase: paaZ.
6) 3-Oxo-5,6-dehydrosuberyl-CoA => 5-Carboxy-2-pentenoyl-CoA. 3-Oxo-5,6-dehydrosuberyl-CoA + CoA <=> 5-Carboxy-2-pentenoyl-CoA + Acetyl-CoA (R09839, EC 2.3.1.223). Catalysed by 2-(1,2-epoxy-1,2-dihydrophenyl)acetyl-CoA isomerase: GKQ23_08360.
7) 5-Carboxy-2-pentenoyl-CoA => (3S)-3-Hydroxyadipyl-CoA. Reaction R06942. No gene is listed for this step.
8) (3S)-3-Hydroxyadipyl-CoA => 3-Oxoadipyl-CoA. Reaction R06941. No gene is listed for this step.
9) 3-Oxoadipyl-CoA => Succinyl-CoA. Reaction R00829. No gene is listed for this step.

## Further reactions
trans-Cinnamate => cis-3-(3-Carboxyethenyl)-3,5-cyclohexadiene-1,2-diol. trans-Cinnamate + Oxygen + NADH + H+ <=> cis-3-(3-Carboxyethenyl)-3,5-cyclohexadiene-1,2-diol + NAD+ (R06783, EC 1.14.12.19). Catalysed by 3-phenylpropionate/trans-cinnamate dioxygenase ferredoxin reductase component: GKQ23_05190.
Phenylpropanoate => cis-3-(Carboxy-ethyl)-3,5-cyclo-hexadiene-1,2-diol. Phenylpropanoate + Oxygen + NADH + H+ <=> cis-3-(Carboxy-ethyl)-3,5-cyclo-hexadiene-1,2-diol + NAD+ (R06782, EC 1.14.12.19). Catalysed by 3-phenylpropionate/trans-cinnamate dioxygenase ferredoxin reductase component: GKQ23_05190.
Phenylpyruvate <=> L-Phenylalanine. L-Phenylalanine + 2-Oxoglutarate <=> Phenylpyruvate + L-Glutamate (R00694, EC 2.6.1.1, 2.6.1.57, 2.6.1.9). Catalysed by aspartate aminotransferase: GKQ23_15025; aspartate aminotransferase: GKQ23_16195; histidinol-phosphate aminotransferase: hisC (GKQ23_09175); aromatic-amino-acid transaminase: GKQ23_21900.
D-Phenylalanine => Phenylpyruvate. D-Phenylalanine + H2O + Quinone <=> Phenylpyruvate + Ammonia + Hydroquinone (R01374, EC 1.4.5.1). Catalysed by D-amino-acid dehydrogenase: GKQ23_13450.
Phenylacetaldehyde <=> Phenylacetic acid. Phenylacetaldehyde + NAD+ + H2O <=> Phenylacetic acid + NADH + H+ (R02536, EC 1.2.1.39). Catalysed by phenylacetaldehyde dehydrogenase: GKQ23_00975.
2-Phenylacetamide => Phenylacetic acid. 2-Phenylacetamide + H2O <=> Phenylacetic acid + Ammonia (R02540, EC 3.5.1.4). Catalysed by amidase: GKQ23_11980.
L-Phenylalanine => N-Acetyl-L-phenylalanine. Acetyl-CoA + L-Phenylalanine <=> CoA + N-Acetyl-L-phenylalanine (R00693, EC 2.3.1.53). Catalysed by L-phenylalanine/L-methionine N-acetyltransferase: GKQ23_02665.
L-Phenylalanine => 2-Phenylacetamide. L-Phenylalanine + Oxygen <=> 2-Phenylacetamide + CO2 (R00698, EC 1.11.1.21). Catalysed by catalase-peroxidase: katG (GKQ23_06095).
Phenylethyl alcohol <=> Phenylacetaldehyde. Phenylethyl alcohol + NAD+ <=> Phenylacetaldehyde + NADH + H+ (R02611, EC 1.1.1.90). Catalysed by aryl-alcohol dehydrogenase: GKQ23_23550.

The pathway described above: Phenylalanine metabolism - Erwinia sp. E602
KEGG pathway erwe00360
Class: Metabolism > Amino acid metabolism
